Regulon: orange1.1g036178m.g targets
Species: Citrus sinensis
Database: PlantRegMap
Method: promoter scan with the factor's binding motif, no further support

Genes with the motif in their promoter (1167):
orange1.1g015391m.g, orange1.1g033048m.g, orange1.1g010150m.g, orange1.1g001666m.g, orange1.1g029942m.g, orange1.1g007822m.g, orange1.1g006204m.g, orange1.1g007255m.g, orange1.1g009728m.g, orange1.1g004728m.g, orange1.1g043718m.g, orange1.1g037951m.g, orange1.1g017819m.g, orange1.1g022083m.g, orange1.1g028185m.g, orange1.1g011857m.g, orange1.1g019113m.g, orange1.1g013325m.g, orange1.1g040713m.g, orange1.1g004045m.g, orange1.1g003501m.g, orange1.1g038776m.g, orange1.1g004703m.g, orange1.1g010129m.g, orange1.1g011692m.g,
orange1.1g041868m.g, orange1.1g044512m.g, orange1.1g043186m.g, orange1.1g044883m.g, orange1.1g002858m.g, orange1.1g025632m.g, orange1.1g001276m.g, orange1.1g040752m.g, orange1.1g048445m.g, orange1.1g044916m.g, orange1.1g028860m.g, orange1.1g020952m.g, orange1.1g034282m.g, orange1.1g042519m.g, orange1.1g022221m.g, orange1.1g026067m.g, orange1.1g046958m.g, orange1.1g047946m.g, orange1.1g017631m.g, orange1.1g000279m.g, orange1.1g036830m.g, orange1.1g010881m.g, orange1.1g034691m.g, orange1.1g031010m.g, orange1.1g001425m.g,
orange1.1g041622m.g, orange1.1g004155m.g, orange1.1g039715m.g, orange1.1g022421m.g, orange1.1g040520m.g, orange1.1g032690m.g, orange1.1g019458m.g, orange1.1g014638m.g, orange1.1g047770m.g, orange1.1g000772m.g, orange1.1g002871m.g, orange1.1g001503m.g, orange1.1g018298m.g, orange1.1g045588m.g, orange1.1g010335m.g, orange1.1g012745m.g, orange1.1g032948m.g, orange1.1g015768m.g, orange1.1g048185m.g, orange1.1g036523m.g, orange1.1g011411m.g, orange1.1g034827m.g, orange1.1g018297m.g, orange1.1g041310m.g, orange1.1g046196m.g,
orange1.1g029473m.g, orange1.1g045099m.g, orange1.1g033125m.g, orange1.1g045695m.g, orange1.1g038251m.g, orange1.1g039519m.g, orange1.1g030351m.g, orange1.1g006454m.g, orange1.1g036987m.g, orange1.1g039127m.g, orange1.1g044545m.g, orange1.1g023201m.g, orange1.1g048277m.g, orange1.1g047345m.g, orange1.1g007458m.g, orange1.1g018768m.g, orange1.1g043681m.g, orange1.1g002950m.g, orange1.1g038386m.g, orange1.1g016117m.g, orange1.1g034744m.g, orange1.1g030983m.g, orange1.1g003544m.g, orange1.1g042138m.g, orange1.1g040481m.g,
orange1.1g011431m.g, orange1.1g021082m.g, orange1.1g044336m.g, orange1.1g002964m.g, orange1.1g045400m.g, orange1.1g045334m.g, orange1.1g027515m.g, orange1.1g014130m.g, orange1.1g025508m.g, orange1.1g024388m.g, orange1.1g044008m.g, orange1.1g030907m.g, orange1.1g044071m.g, orange1.1g044131m.g, orange1.1g034078m.g, orange1.1g015115m.g, orange1.1g017772m.g, orange1.1g042026m.g, orange1.1g007293m.g, orange1.1g017627m.g, orange1.1g025811m.g, orange1.1g037405m.g, orange1.1g027623m.g, orange1.1g040826m.g, orange1.1g003871m.g,
orange1.1g000726m.g, orange1.1g026949m.g, orange1.1g012978m.g, orange1.1g010470m.g, orange1.1g008369m.g, orange1.1g017025m.g, orange1.1g029773m.g, orange1.1g018254m.g, orange1.1g035988m.g, orange1.1g026312m.g, orange1.1g017216m.g, orange1.1g024791m.g, orange1.1g018107m.g, orange1.1g007429m.g, orange1.1g047667m.g, orange1.1g042804m.g, orange1.1g039862m.g, orange1.1g038679m.g, orange1.1g031131m.g, orange1.1g029817m.g, orange1.1g032124m.g, orange1.1g038824m.g, orange1.1g042892m.g, orange1.1g037754m.g, orange1.1g034623m.g,
orange1.1g014993m.g, orange1.1g025723m.g, orange1.1g014180m.g, orange1.1g040902m.g, orange1.1g043286m.g, orange1.1g022993m.g, orange1.1g028480m.g, orange1.1g006259m.g, orange1.1g039485m.g, orange1.1g033265m.g, orange1.1g029655m.g, orange1.1g011680m.g, orange1.1g026861m.g, orange1.1g020303m.g, orange1.1g024188m.g, orange1.1g006268m.g, orange1.1g031417m.g, orange1.1g005678m.g, orange1.1g047567m.g, orange1.1g039285m.g, orange1.1g044658m.g, orange1.1g040333m.g, orange1.1g002232m.g, orange1.1g009754m.g, orange1.1g011625m.g,
orange1.1g043963m.g, orange1.1g039490m.g, orange1.1g035101m.g, orange1.1g039196m.g, orange1.1g000120m.g, orange1.1g026553m.g, orange1.1g037329m.g, orange1.1g030659m.g, orange1.1g011401m.g, orange1.1g043270m.g, orange1.1g045681m.g, orange1.1g019810m.g, orange1.1g018747m.g, orange1.1g010012m.g, orange1.1g020465m.g, orange1.1g021785m.g, orange1.1g002141m.g, orange1.1g045672m.g, orange1.1g026818m.g, orange1.1g039801m.g, orange1.1g036449m.g, orange1.1g043730m.g, orange1.1g001361m.g, orange1.1g041730m.g, orange1.1g000660m.g,
orange1.1g008451m.g, orange1.1g006989m.g, orange1.1g047381m.g, orange1.1g046562m.g, orange1.1g042275m.g, orange1.1g038049m.g, orange1.1g004628m.g, orange1.1g039511m.g, orange1.1g033073m.g, orange1.1g025479m.g, orange1.1g018221m.g, orange1.1g012250m.g, orange1.1g026898m.g, orange1.1g045853m.g, orange1.1g009725m.g, orange1.1g027462m.g, orange1.1g009933m.g, orange1.1g039173m.g, orange1.1g008898m.g, orange1.1g030791m.g, orange1.1g025079m.g, orange1.1g048156m.g, orange1.1g045006m.g, orange1.1g042698m.g, orange1.1g041472m.g,
orange1.1g045477m.g, orange1.1g014362m.g, orange1.1g042904m.g, orange1.1g046602m.g, orange1.1g040936m.g, orange1.1g029104m.g, orange1.1g040245m.g, orange1.1g046407m.g, orange1.1g037884m.g, orange1.1g003620m.g, orange1.1g046552m.g, orange1.1g026240m.g, orange1.1g008192m.g, orange1.1g045569m.g, orange1.1g048431m.g, orange1.1g024199m.g, orange1.1g041754m.g, orange1.1g038908m.g, orange1.1g041986m.g, orange1.1g000754m.g, orange1.1g011274m.g, orange1.1g024033m.g, orange1.1g028305m.g, orange1.1g037404m.g, orange1.1g027062m.g,
orange1.1g002177m.g, orange1.1g042295m.g, orange1.1g032697m.g, orange1.1g048279m.g, orange1.1g044901m.g, orange1.1g046530m.g, orange1.1g035847m.g, orange1.1g028259m.g, orange1.1g011418m.g, orange1.1g032835m.g, orange1.1g004663m.g, orange1.1g037096m.g, orange1.1g016186m.g, orange1.1g012173m.g, orange1.1g036765m.g, orange1.1g009590m.g, orange1.1g040107m.g, orange1.1g001238m.g, orange1.1g000407m.g, orange1.1g003974m.g, orange1.1g023278m.g, orange1.1g008515m.g, orange1.1g038129m.g, orange1.1g039577m.g, orange1.1g003403m.g,
orange1.1g003612m.g, orange1.1g039866m.g, orange1.1g006250m.g, orange1.1g005591m.g, orange1.1g039953m.g, orange1.1g024647m.g, orange1.1g025996m.g, orange1.1g039270m.g, orange1.1g039376m.g, orange1.1g020962m.g, orange1.1g009051m.g, orange1.1g036199m.g, orange1.1g038004m.g, orange1.1g035714m.g, orange1.1g008765m.g, orange1.1g024771m.g, orange1.1g006833m.g, orange1.1g040323m.g, orange1.1g018792m.g, orange1.1g036537m.g, orange1.1g019485m.g, orange1.1g047676m.g, orange1.1g011811m.g, orange1.1g008286m.g, orange1.1g045349m.g,
orange1.1g017064m.g, orange1.1g048675m.g, orange1.1g040940m.g, orange1.1g003580m.g, orange1.1g004985m.g, orange1.1g012136m.g, orange1.1g040064m.g, orange1.1g041873m.g, orange1.1g043788m.g, orange1.1g010652m.g, orange1.1g006450m.g, orange1.1g046732m.g, orange1.1g017825m.g, orange1.1g037155m.g, orange1.1g036087m.g, orange1.1g007610m.g, orange1.1g037707m.g, orange1.1g007797m.g, orange1.1g013535m.g, orange1.1g013452m.g, orange1.1g007541m.g, orange1.1g030713m.g, orange1.1g033725m.g, orange1.1g028138m.g, orange1.1g044214m.g,
orange1.1g046285m.g, orange1.1g022777m.g, orange1.1g001955m.g, orange1.1g018470m.g, orange1.1g001999m.g, orange1.1g007640m.g, orange1.1g035721m.g, orange1.1g018008m.g, orange1.1g021787m.g, orange1.1g014588m.g, orange1.1g037988m.g, orange1.1g042703m.g, orange1.1g037479m.g, orange1.1g019823m.g, orange1.1g023823m.g, orange1.1g048744m.g, orange1.1g033513m.g, orange1.1g009987m.g, orange1.1g005235m.g, orange1.1g023861m.g, orange1.1g039219m.g, orange1.1g014931m.g, orange1.1g045735m.g, orange1.1g048418m.g, orange1.1g039555m.g,
orange1.1g007843m.g, orange1.1g014823m.g, orange1.1g035984m.g, orange1.1g047938m.g, orange1.1g042830m.g, orange1.1g030486m.g, orange1.1g027334m.g, orange1.1g038588m.g, orange1.1g031936m.g, orange1.1g030572m.g, orange1.1g044747m.g, orange1.1g041383m.g, orange1.1g038514m.g, orange1.1g038230m.g, orange1.1g035744m.g, orange1.1g017578m.g, orange1.1g002716m.g, orange1.1g023805m.g, orange1.1g037472m.g, orange1.1g023184m.g, orange1.1g022676m.g, orange1.1g026444m.g, orange1.1g034776m.g, orange1.1g034376m.g, orange1.1g000889m.g,
orange1.1g044037m.g, orange1.1g010625m.g, orange1.1g018992m.g, orange1.1g040579m.g, orange1.1g042511m.g, orange1.1g012495m.g, orange1.1g028353m.g, orange1.1g034793m.g, orange1.1g015635m.g, orange1.1g027328m.g, orange1.1g036200m.g, orange1.1g032175m.g, orange1.1g037128m.g, orange1.1g033249m.g, orange1.1g000944m.g, orange1.1g047414m.g, orange1.1g015158m.g, orange1.1g042278m.g, orange1.1g022177m.g, orange1.1g043893m.g, orange1.1g044150m.g, orange1.1g006751m.g, orange1.1g002204m.g, orange1.1g033128m.g, orange1.1g045513m.g,
orange1.1g045975m.g, orange1.1g003003m.g, orange1.1g011159m.g, orange1.1g044365m.g, orange1.1g048539m.g, orange1.1g032717m.g, orange1.1g048684m.g, orange1.1g010203m.g, orange1.1g046293m.g, orange1.1g043764m.g, orange1.1g026837m.g, orange1.1g029183m.g, orange1.1g026453m.g, orange1.1g019684m.g, orange1.1g025673m.g, orange1.1g025892m.g, orange1.1g004762m.g, orange1.1g042015m.g, orange1.1g004310m.g, orange1.1g012274m.g, orange1.1g020845m.g, orange1.1g027696m.g, orange1.1g021746m.g, orange1.1g048761m.g, orange1.1g011353m.g,
orange1.1g040877m.g, orange1.1g017738m.g, orange1.1g044572m.g, orange1.1g003302m.g, orange1.1g029778m.g, orange1.1g032784m.g, orange1.1g036107m.g, orange1.1g031786m.g, orange1.1g002380m.g, orange1.1g029518m.g, orange1.1g036310m.g, orange1.1g003582m.g, orange1.1g002460m.g, orange1.1g019404m.g, orange1.1g038935m.g, orange1.1g041317m.g, orange1.1g032350m.g, orange1.1g032877m.g, orange1.1g026914m.g, orange1.1g046857m.g, orange1.1g034757m.g, orange1.1g015397m.g, orange1.1g015362m.g, orange1.1g043911m.g, orange1.1g037262m.g,
orange1.1g002483m.g, orange1.1g037067m.g, orange1.1g031000m.g, orange1.1g012236m.g, orange1.1g001570m.g, orange1.1g044367m.g, orange1.1g034519m.g, orange1.1g033961m.g, orange1.1g019368m.g, orange1.1g027481m.g, orange1.1g011528m.g, orange1.1g015522m.g, orange1.1g035092m.g, orange1.1g011938m.g, orange1.1g025745m.g, orange1.1g045271m.g, orange1.1g039780m.g, orange1.1g046453m.g, orange1.1g005075m.g, orange1.1g010753m.g, orange1.1g047524m.g, orange1.1g041352m.g, orange1.1g048108m.g, orange1.1g006522m.g, orange1.1g043547m.g,
orange1.1g005610m.g, orange1.1g043442m.g, orange1.1g037071m.g, orange1.1g026883m.g, orange1.1g014794m.g, orange1.1g014405m.g, orange1.1g012637m.g, orange1.1g001050m.g, orange1.1g046473m.g, orange1.1g046691m.g, orange1.1g012114m.g, orange1.1g037503m.g, orange1.1g017793m.g, orange1.1g012606m.g, orange1.1g024367m.g, orange1.1g040668m.g, orange1.1g044682m.g, orange1.1g034267m.g, orange1.1g034426m.g, orange1.1g015477m.g, orange1.1g027052m.g, orange1.1g036741m.g, orange1.1g043430m.g, orange1.1g003822m.g, orange1.1g038652m.g,
orange1.1g038651m.g, orange1.1g039948m.g, orange1.1g045506m.g, orange1.1g022867m.g, orange1.1g013581m.g, orange1.1g021071m.g, orange1.1g036154m.g, orange1.1g045129m.g, orange1.1g041813m.g, orange1.1g000471m.g, orange1.1g001612m.g, orange1.1g038515m.g, orange1.1g025914m.g, orange1.1g017145m.g, orange1.1g034452m.g, orange1.1g036857m.g, orange1.1g001348m.g, orange1.1g029074m.g, orange1.1g025600m.g, orange1.1g042437m.g, orange1.1g041526m.g, orange1.1g024365m.g, orange1.1g044215m.g, orange1.1g035834m.g, orange1.1g017474m.g,
orange1.1g037854m.g, orange1.1g015203m.g, orange1.1g046619m.g, orange1.1g007864m.g, orange1.1g015623m.g, orange1.1g044737m.g, orange1.1g003879m.g, orange1.1g044166m.g, orange1.1g003436m.g, orange1.1g046563m.g, orange1.1g048384m.g, orange1.1g007612m.g, orange1.1g020150m.g, orange1.1g043252m.g, orange1.1g012104m.g, orange1.1g019046m.g, orange1.1g004266m.g, orange1.1g025043m.g, orange1.1g018613m.g, orange1.1g032811m.g, orange1.1g037075m.g, orange1.1g022285m.g, orange1.1g014440m.g, orange1.1g019764m.g, orange1.1g014781m.g,
orange1.1g006846m.g, orange1.1g033782m.g, orange1.1g022587m.g, orange1.1g023898m.g, orange1.1g047903m.g, orange1.1g023398m.g, orange1.1g005662m.g, orange1.1g047620m.g, orange1.1g037703m.g, orange1.1g044243m.g, orange1.1g000572m.g, orange1.1g044845m.g, orange1.1g042616m.g, orange1.1g030926m.g, orange1.1g031812m.g, orange1.1g015459m.g, orange1.1g011131m.g, orange1.1g029996m.g, orange1.1g003600m.g, orange1.1g008200m.g, orange1.1g002414m.g, orange1.1g040345m.g, orange1.1g014276m.g, orange1.1g025987m.g, orange1.1g008391m.g,
orange1.1g040028m.g, orange1.1g033950m.g, orange1.1g009605m.g, orange1.1g003710m.g, orange1.1g038898m.g, orange1.1g001061m.g, orange1.1g041905m.g, orange1.1g047594m.g, orange1.1g006132m.g, orange1.1g041492m.g, orange1.1g045046m.g, orange1.1g030666m.g, orange1.1g014007m.g, orange1.1g019254m.g, orange1.1g042891m.g, orange1.1g042522m.g, orange1.1g007159m.g, orange1.1g000340m.g, orange1.1g038809m.g, orange1.1g009846m.g, orange1.1g038941m.g, orange1.1g036770m.g, orange1.1g008807m.g, orange1.1g023271m.g, orange1.1g026476m.g,
orange1.1g044764m.g, orange1.1g018400m.g, orange1.1g029093m.g, orange1.1g018587m.g, orange1.1g034783m.g, orange1.1g047447m.g, orange1.1g039335m.g, orange1.1g007945m.g, orange1.1g026517m.g, orange1.1g010530m.g, orange1.1g007116m.g, orange1.1g002100m.g, orange1.1g048228m.g, orange1.1g030925m.g, orange1.1g035434m.g, orange1.1g043474m.g, orange1.1g019606m.g, orange1.1g009804m.g, orange1.1g007982m.g, orange1.1g030085m.g, orange1.1g011218m.g, orange1.1g000237m.g, orange1.1g019722m.g, orange1.1g039475m.g, orange1.1g028554m.g,
orange1.1g040222m.g, orange1.1g002446m.g, orange1.1g016183m.g, orange1.1g040918m.g, orange1.1g041172m.g, orange1.1g035807m.g, orange1.1g041642m.g, orange1.1g005989m.g, orange1.1g035667m.g, orange1.1g047553m.g, orange1.1g003955m.g, orange1.1g021708m.g, orange1.1g000351m.g, orange1.1g016384m.g, orange1.1g005834m.g, orange1.1g013197m.g, orange1.1g040561m.g, orange1.1g024633m.g, orange1.1g035871m.g, orange1.1g035552m.g, orange1.1g045014m.g, orange1.1g036804m.g, orange1.1g009744m.g, orange1.1g029683m.g, orange1.1g035430m.g,
orange1.1g009607m.g, orange1.1g017822m.g, orange1.1g045574m.g, orange1.1g031903m.g, orange1.1g025044m.g, orange1.1g017208m.g, orange1.1g014795m.g, orange1.1g003274m.g, orange1.1g040225m.g, orange1.1g035446m.g, orange1.1g010365m.g, orange1.1g012486m.g, orange1.1g018790m.g, orange1.1g038902m.g, orange1.1g041126m.g, orange1.1g047792m.g, orange1.1g018879m.g, orange1.1g007639m.g, orange1.1g006955m.g, orange1.1g033243m.g, orange1.1g038018m.g, orange1.1g033915m.g, orange1.1g038664m.g, orange1.1g026785m.g, orange1.1g023730m.g,
orange1.1g018060m.g, orange1.1g016380m.g, orange1.1g039735m.g, orange1.1g014839m.g, orange1.1g001767m.g, orange1.1g011817m.g, orange1.1g000582m.g, orange1.1g020501m.g, orange1.1g042482m.g, orange1.1g011790m.g, orange1.1g047341m.g, orange1.1g013686m.g, orange1.1g009383m.g, orange1.1g037337m.g, orange1.1g040502m.g, orange1.1g012747m.g, orange1.1g020371m.g, orange1.1g015345m.g, orange1.1g019373m.g, orange1.1g023804m.g, orange1.1g017361m.g, orange1.1g041406m.g, orange1.1g040871m.g, orange1.1g031790m.g, orange1.1g002666m.g,
orange1.1g021106m.g, orange1.1g032080m.g, orange1.1g006819m.g, orange1.1g005002m.g, orange1.1g036904m.g, orange1.1g011851m.g, orange1.1g048504m.g, orange1.1g018324m.g, orange1.1g047278m.g, orange1.1g000310m.g, orange1.1g006032m.g, orange1.1g013335m.g, orange1.1g020278m.g, orange1.1g034939m.g, orange1.1g034304m.g, orange1.1g010120m.g, orange1.1g041237m.g, orange1.1g001397m.g, orange1.1g047163m.g, orange1.1g005649m.g, orange1.1g040778m.g, orange1.1g025162m.g, orange1.1g014493m.g, orange1.1g001017m.g, orange1.1g035133m.g,
orange1.1g040770m.g, orange1.1g008177m.g, orange1.1g005858m.g, orange1.1g022409m.g, orange1.1g047248m.g, orange1.1g013897m.g, orange1.1g035753m.g, orange1.1g043316m.g, orange1.1g002549m.g, orange1.1g042438m.g, orange1.1g044705m.g, orange1.1g038790m.g, orange1.1g045130m.g, orange1.1g047305m.g, orange1.1g034366m.g, orange1.1g013997m.g, orange1.1g037807m.g, orange1.1g035147m.g, orange1.1g026103m.g, orange1.1g014189m.g, orange1.1g048759m.g, orange1.1g014696m.g, orange1.1g014406m.g, orange1.1g017982m.g, orange1.1g045751m.g,
orange1.1g004808m.g, orange1.1g039337m.g, orange1.1g030953m.g, orange1.1g043469m.g, orange1.1g000480m.g, orange1.1g008538m.g, orange1.1g003934m.g, orange1.1g019077m.g, orange1.1g044628m.g, orange1.1g010569m.g, orange1.1g035560m.g, orange1.1g046193m.g, orange1.1g016803m.g, orange1.1g043690m.g, orange1.1g014260m.g, orange1.1g021158m.g, orange1.1g024820m.g, orange1.1g046464m.g, orange1.1g010842m.g, orange1.1g034951m.g, orange1.1g048351m.g, orange1.1g006925m.g, orange1.1g014353m.g, orange1.1g046219m.g, orange1.1g018545m.g,
orange1.1g028655m.g, orange1.1g040930m.g, orange1.1g045100m.g, orange1.1g016232m.g, orange1.1g025001m.g, orange1.1g001763m.g, orange1.1g021802m.g, orange1.1g035743m.g, orange1.1g010944m.g, orange1.1g039716m.g, orange1.1g003206m.g, orange1.1g016414m.g, orange1.1g007535m.g, orange1.1g012127m.g, orange1.1g021593m.g, orange1.1g017824m.g, orange1.1g020334m.g, orange1.1g044582m.g, orange1.1g004853m.g, orange1.1g007622m.g, orange1.1g002273m.g, orange1.1g003794m.g, orange1.1g021171m.g, orange1.1g019288m.g, orange1.1g004768m.g,
orange1.1g042321m.g, orange1.1g000212m.g, orange1.1g037164m.g, orange1.1g037969m.g, orange1.1g033885m.g, orange1.1g019980m.g, orange1.1g036536m.g, orange1.1g042981m.g, orange1.1g043745m.g, orange1.1g006740m.g, orange1.1g047100m.g, orange1.1g004229m.g, orange1.1g027928m.g, orange1.1g045251m.g, orange1.1g003023m.g, orange1.1g006820m.g, orange1.1g046385m.g, orange1.1g040959m.g, orange1.1g037240m.g, orange1.1g040763m.g, orange1.1g033562m.g, orange1.1g042273m.g, orange1.1g044723m.g, orange1.1g040386m.g, orange1.1g009137m.g,
orange1.1g038249m.g, orange1.1g030971m.g, orange1.1g042808m.g, orange1.1g000906m.g, orange1.1g030032m.g, orange1.1g010593m.g, orange1.1g035538m.g, orange1.1g015767m.g, orange1.1g031382m.g, orange1.1g045593m.g, orange1.1g032443m.g, orange1.1g042686m.g, orange1.1g005980m.g, orange1.1g037279m.g, orange1.1g035835m.g, orange1.1g024818m.g, orange1.1g036003m.g, orange1.1g030640m.g, orange1.1g013480m.g, orange1.1g018215m.g, orange1.1g038887m.g, orange1.1g033090m.g, orange1.1g021778m.g, orange1.1g005496m.g, orange1.1g016239m.g,
orange1.1g013725m.g, orange1.1g023386m.g, orange1.1g019339m.g, orange1.1g005406m.g, orange1.1g034144m.g, orange1.1g002853m.g, orange1.1g024541m.g, orange1.1g043359m.g, orange1.1g038451m.g, orange1.1g017636m.g, orange1.1g046001m.g, orange1.1g006334m.g, orange1.1g047826m.g, orange1.1g044106m.g, orange1.1g017943m.g, orange1.1g041017m.g, orange1.1g036613m.g, orange1.1g012242m.g, orange1.1g006859m.g, orange1.1g016457m.g, orange1.1g006051m.g, orange1.1g047493m.g, orange1.1g038225m.g, orange1.1g027536m.g, orange1.1g011819m.g,
orange1.1g000170m.g, orange1.1g048552m.g, orange1.1g036786m.g, orange1.1g022352m.g, orange1.1g009918m.g, orange1.1g005922m.g, orange1.1g018346m.g, orange1.1g045082m.g, orange1.1g039530m.g, orange1.1g043530m.g, orange1.1g039371m.g, orange1.1g041320m.g, orange1.1g009985m.g, orange1.1g048595m.g, orange1.1g043095m.g, orange1.1g043839m.g, orange1.1g048288m.g, orange1.1g042806m.g, orange1.1g002349m.g, orange1.1g007240m.g, orange1.1g019356m.g, orange1.1g019627m.g, orange1.1g034790m.g, orange1.1g045066m.g, orange1.1g029144m.g,
orange1.1g001665m.g, orange1.1g047049m.g, orange1.1g016946m.g, orange1.1g022238m.g, orange1.1g017944m.g, orange1.1g013556m.g, orange1.1g045480m.g, orange1.1g027691m.g, orange1.1g006181m.g, orange1.1g029148m.g, orange1.1g041458m.g, orange1.1g006162m.g, orange1.1g028096m.g, orange1.1g025749m.g, orange1.1g011045m.g, orange1.1g014513m.g, orange1.1g033376m.g, orange1.1g025929m.g, orange1.1g033615m.g, orange1.1g043094m.g, orange1.1g025458m.g, orange1.1g009186m.g, orange1.1g044391m.g, orange1.1g018584m.g, orange1.1g045802m.g,
orange1.1g037540m.g, orange1.1g016950m.g, orange1.1g043043m.g, orange1.1g046145m.g, orange1.1g002488m.g, orange1.1g041506m.g, orange1.1g047673m.g, orange1.1g004993m.g, orange1.1g038124m.g, orange1.1g046107m.g, orange1.1g048285m.g, orange1.1g026216m.g, orange1.1g027726m.g, orange1.1g003179m.g, orange1.1g005835m.g, orange1.1g035536m.g, orange1.1g037534m.g, orange1.1g034693m.g, orange1.1g032975m.g, orange1.1g006294m.g, orange1.1g027598m.g, orange1.1g038309m.g, orange1.1g026171m.g, orange1.1g035679m.g, orange1.1g025241m.g,
orange1.1g003417m.g, orange1.1g032914m.g, orange1.1g044989m.g, orange1.1g045181m.g, orange1.1g044301m.g, orange1.1g001783m.g, orange1.1g032005m.g, orange1.1g036922m.g, orange1.1g027351m.g, orange1.1g013590m.g, orange1.1g001039m.g, orange1.1g018043m.g, orange1.1g032298m.g, orange1.1g046128m.g, orange1.1g018459m.g, orange1.1g010195m.g, orange1.1g013300m.g, orange1.1g048021m.g, orange1.1g033198m.g, orange1.1g038079m.g, orange1.1g016597m.g, orange1.1g016560m.g, orange1.1g028728m.g, orange1.1g030077m.g, orange1.1g023105m.g,
orange1.1g001242m.g, orange1.1g014897m.g, orange1.1g001359m.g, orange1.1g022152m.g, orange1.1g047246m.g, orange1.1g041651m.g, orange1.1g039640m.g, orange1.1g002663m.g, orange1.1g030344m.g, orange1.1g020353m.g, orange1.1g005401m.g, orange1.1g028495m.g, orange1.1g044855m.g, orange1.1g031693m.g, orange1.1g036098m.g, orange1.1g015849m.g, orange1.1g044919m.g, orange1.1g010997m.g, orange1.1g011288m.g, orange1.1g008047m.g, orange1.1g001968m.g, orange1.1g028509m.g, orange1.1g018854m.g, orange1.1g038826m.g, orange1.1g039774m.g,
orange1.1g042149m.g, orange1.1g002645m.g, orange1.1g018952m.g, orange1.1g017919m.g, orange1.1g042442m.g, orange1.1g034756m.g, orange1.1g010119m.g, orange1.1g022938m.g, orange1.1g009286m.g, orange1.1g009215m.g, orange1.1g044157m.g, orange1.1g002569m.g, orange1.1g024784m.g, orange1.1g002360m.g, orange1.1g043019m.g, orange1.1g040391m.g, orange1.1g039560m.g, orange1.1g001847m.g, orange1.1g027869m.g, orange1.1g006083m.g, orange1.1g037757m.g, orange1.1g000041m.g, orange1.1g039203m.g, orange1.1g000138m.g, orange1.1g043525m.g,
orange1.1g036312m.g, orange1.1g038965m.g, orange1.1g004940m.g, orange1.1g029634m.g, orange1.1g006928m.g, orange1.1g006200m.g, orange1.1g026254m.g, orange1.1g002018m.g, orange1.1g012494m.g, orange1.1g039347m.g, orange1.1g005310m.g, orange1.1g043520m.g, orange1.1g041450m.g, orange1.1g020914m.g, orange1.1g035268m.g, orange1.1g034767m.g, orange1.1g026771m.g, orange1.1g030102m.g, orange1.1g008646m.g, orange1.1g013096m.g, orange1.1g030894m.g, orange1.1g039274m.g, orange1.1g044486m.g, orange1.1g022618m.g, orange1.1g032279m.g,
orange1.1g040317m.g, orange1.1g015728m.g, orange1.1g043373m.g, orange1.1g042763m.g, orange1.1g002159m.g, orange1.1g042206m.g, orange1.1g030711m.g, orange1.1g005928m.g, orange1.1g037918m.g, orange1.1g021266m.g, orange1.1g027808m.g, orange1.1g033661m.g, orange1.1g029442m.g, orange1.1g044523m.g, orange1.1g000464m.g, orange1.1g036008m.g, orange1.1g029278m.g, orange1.1g015076m.g, orange1.1g021146m.g, orange1.1g046163m.g, orange1.1g019710m.g, orange1.1g046010m.g, orange1.1g002390m.g, orange1.1g034818m.g, orange1.1g001113m.g,
orange1.1g011146m.g, orange1.1g032677m.g, orange1.1g042479m.g, orange1.1g009466m.g, orange1.1g043944m.g, orange1.1g007400m.g, orange1.1g043939m.g, orange1.1g037714m.g, orange1.1g025800m.g, orange1.1g010050m.g, orange1.1g039471m.g, orange1.1g040062m.g, orange1.1g008447m.g, orange1.1g032017m.g, orange1.1g007775m.g, orange1.1g035889m.g, orange1.1g017440m.g, orange1.1g016360m.g, orange1.1g013222m.g, orange1.1g047286m.g, orange1.1g010334m.g, orange1.1g034847m.g, orange1.1g043880m.g, orange1.1g010763m.g, orange1.1g014312m.g,
orange1.1g046071m.g, orange1.1g044109m.g, orange1.1g048120m.g, orange1.1g009268m.g, orange1.1g046257m.g, orange1.1g037458m.g, orange1.1g029168m.g, orange1.1g045543m.g, orange1.1g042673m.g, orange1.1g017118m.g, orange1.1g035707m.g, orange1.1g028362m.g, orange1.1g033053m.g, orange1.1g005260m.g, orange1.1g037798m.g, orange1.1g007095m.g, orange1.1g043173m.g, orange1.1g027788m.g, orange1.1g030480m.g, orange1.1g039819m.g, orange1.1g031551m.g, orange1.1g019335m.g, orange1.1g014942m.g, orange1.1g009530m.g, orange1.1g003968m.g,
orange1.1g003081m.g, orange1.1g037956m.g, orange1.1g044274m.g, orange1.1g001323m.g, orange1.1g009759m.g, orange1.1g015882m.g, orange1.1g038562m.g, orange1.1g002238m.g, orange1.1g035371m.g, orange1.1g024887m.g, orange1.1g041451m.g, orange1.1g002681m.g, orange1.1g041251m.g, orange1.1g005368m.g, orange1.1g031614m.g, orange1.1g031348m.g, orange1.1g042714m.g, orange1.1g035911m.g, orange1.1g042465m.g, orange1.1g033418m.g, orange1.1g044767m.g, orange1.1g031892m.g, orange1.1g039290m.g, orange1.1g009951m.g, orange1.1g008439m.g,
orange1.1g027154m.g, orange1.1g006966m.g, orange1.1g047625m.g, orange1.1g047979m.g, orange1.1g011254m.g, orange1.1g034055m.g, orange1.1g026400m.g, orange1.1g046789m.g, orange1.1g035171m.g, orange1.1g042793m.g, orange1.1g035206m.g, orange1.1g042832m.g, orange1.1g016891m.g, orange1.1g019367m.g, orange1.1g015434m.g, orange1.1g035700m.g, orange1.1g036670m.g
